Organism: Lotus japonicus
Source: MapMan bin assignment (PLAZA 5.0)

Genes assigned to this bin (7):
Lj1g0005385, Lj1g0016420, Lj2g0001582, Lj2g0003265, Lj3g0005758, Lj4g0002993, Lj4g0009555

MapMan bin: Vesicle trafficking > post-Golgi trafficking > target membrane fusion > membrane fusion complexes > Qa-type SNARE components > SYP2-group component
Identifier: 22.3.5.1.1.2
Parent bin: Vesicle trafficking > post-Golgi trafficking > target membrane fusion > membrane fusion complexes > Qa-type SNARE components
